RNA biosynthesis > organelle machinery > RNA polymerase activities > plastid-encoded RNA polymerase (PEP) complex > essential co-factor components > component FLN2
Daucus carota, MapMan bin assignment (PLAZA 5.0)

Identifier: 15.6.1.2.2.12
Parent bin: RNA biosynthesis > organelle machinery > RNA polymerase activities > plastid-encoded RNA polymerase (PEP) complex > essential co-factor components

Genes assigned to this bin (1):
- DCAR_024129
